# Cell wall organisation > cellulose > cellulose synthase complex (CSC) > CSC components

Organism: Zoysia japonica ssp. nagirizaki
Source: MapMan bin assignment (PLAZA 5.0)

Cell wall organisation > cellulose > cellulose synthase complex (CSC) > CSC components > cellulose synthase (CesA) (14):
Zjn_sc00149.1.g00030.1.sm.mkhc Zjn_sc00120.1.g00070.1.am.mkhc Zjn_sc00013.1.g07850.1.sm.mkhc Zjn_sc00029.1.g06070.1.sm.mkhc Zjn_sc00020.1.g05580.1.sm.mkhc Zjn_sc00018.1.g07490.1.sm.mk Zjn_sc00014.1.g09530.1.sm.mkhc Zjn_sc00030.1.g01280.1.sm.mkhc Zjn_sc00069.1.g02210.1.am.mk Zjn_sc00001.1.g12030.1.sm.mkhc Zjn_sc00039.1.g02850.1.am.mk Zjn_sc00016.1.g03420.1.sm.mkhc Zjn_sc00030.1.g00120.1.sm.mkhc Zjn_sc00013.1.g09580.1.sm.mkhc

Cell wall organisation > cellulose > cellulose synthase complex (CSC) > CSC components > class-A endo-1,4-beta-glucanase (KOR) (1):
Zjn_sc00002.1.g02670.1.sm.mkhc

Identifier: 21.1.1.1
Parent bin: Cell wall organisation > cellulose > cellulose synthase complex (CSC)
Child terms with annotated genes: Cell wall organisation > cellulose > cellulose synthase complex (CSC) > CSC components > cellulose synthase (CesA) (14); Cell wall organisation > cellulose > cellulose synthase complex (CSC) > CSC components > class-A endo-1,4-beta-glucanase (KOR) (1)
